One subsystem of EMBL GEMs Pelagibaca abyssi JLT2014, a genome-scale metabolic model of Pelagibaca abyssi JLT2014: 12 reactions and 15 genes.
The model file names no subsystems; reactions are grouped by the subsystem or pathway that their identifiers have in BiGG, VMH, KEGG or MetaCyc, so a group may be only a fragment of its pathway.

reaction | equation | compartment | EC | gene rule | PMID
Allantoate amidinohydrolase  reversible | Allantoate + H2O <-> (-)-Ureidoglycolate + Urea | cytosol | 3.5.3.4 | WP_076697443.1 or WP_076700110.1 | -
N-Formyl-L-glutamate amidohydrolase | H2O + N-Formyl-L-glutamate -> Formate + L-Glutamate + 2 H+ | cytosol | 3.5.1.68 | WP_076705537.1 | -
Histidinol-phosphate transaminase | L-Glutamate + 3-(Imidazol-4-yl)-2-oxopropyl phosphate -> 2-Oxoglutarate + L-Histidinol phosphate | cytosol | 2.6.1.9 | WP_076695506.1 or WP_076699346.1 | -
Histidinol-phosphatase | H2O + L-Histidinol phosphate -> L-Histidinol + Phosphate | cytosol | 3.1.3.15 | WP_076694793.1 | -
Histidinol dehydrogenase | H2O + L-Histidinol + 2 Nicotinamide adenine dinucleotide -> 3 H+ + L-Histidine + 2 Nicotinamide adenine dinucleotide - reduced | cytosol | 1.1.1.23 | WP_076705701.1 | -
Phosphoribosylpyrophosphate synthetase | ATP + Alpha-D-Ribose 5-phosphate <-> AMP + H+ + 5-Phospho-alpha-D-ribose 1-diphosphate | cytosol | 2.7.6.1 | WP_076699552.1 | -
ATP phosphoribosyltransferase | ATP + 5-Phospho-alpha-D-ribose 1-diphosphate -> Diphosphate + 1-(5-Phosphoribosyl)-ATP | cytosol | 2.4.2.17 | WP_076702082.1 | -
Phosphoribosyl-ATP pyrophosphatase | H2O + 1-(5-Phosphoribosyl)-ATP -> H+ + Diphosphate + 1-(5-Phosphoribosyl)-AMP | cytosol | 3.6.1.31 | WP_076696317.1 or WP_076703742.1 | -
Phosphoribosyl-AMP cyclohydrolase | H2O + 1-(5-Phosphoribosyl)-AMP -> 1-(5-Phosphoribosyl)-5-[(5-phosphoribosylamino)methylideneamino]imidazole-4-carboxamide | cytosol | 3.5.4.19 | WP_076696317.1 or WP_076703742.1 | -
1-(5-phosphoribosyl)-5-[(5-phosphoribosylamino)methylideneamino)imidazole-4-carboxamide isomerase | 1-(5-Phosphoribosyl)-5-[(5-phosphoribosylamino)methylideneamino]imidazole-4-carboxamide <-> 5-[(5-phospho-1-deoxyribulos-1-ylamino)methylideneamino]-1-(5-phosphoribosyl)imidazole-4-carboxamide | cytosol | 5.3.1.16 | WP_076696367.1 | -
Imidazole-glycerol-3-phosphate synthase | L-Glutamine + 5-[(5-phospho-1-deoxyribulos-1-ylamino)methylideneamino]-1-(5-phosphoribosyl)imidazole-4-carboxamide -> 5-Amino-1-(5-Phospho-D-ribosyl)imidazole-4-carboxamide + D-erythro-1-(Imidazol-4-yl)glycerol 3-phosphate + L-Glutamate + H+ | cytosol | 4.1.3.- | WP_076696315.1 and WP_076696365.1 | -
Imidazoleglycerol-phosphate dehydratase | D-erythro-1-(Imidazol-4-yl)glycerol 3-phosphate -> H2O + 3-(Imidazol-4-yl)-2-oxopropyl phosphate | cytosol | 4.2.1.19 | WP_076702664.1 | -

Subsystem: Histidine metabolism